A KEGG organism pathway
Organism: Vibrio cyclitrophicus (Prokaryotes > Bacteria > other Gammaproteobacteria > Vibrio)
Projected from a reference pathway through KEGG orthologs, so not all of it need apply to this organism.

[Genes]
  mutS (FAZ90_02465): DNA mismatch repair protein MutS [K03555]
  mutL (FAZ90_13575): DNA mismatch repair endonuclease MutL [K03572]
  mutH (FAZ90_12395): DNA mismatch repair endonuclease MutH [K03573]
  uvrD (FAZ90_00230): DNA helicase II [K03657; EC 5.6.2.4]
  sbcB (FAZ90_08490): exodeoxyribonuclease I [K01141; EC 3.1.11.1]
  FAZ90_21250: exodeoxyribonuclease VII large subunit [K03601; EC 3.1.11.6]
  xseA (FAZ90_11850): exodeoxyribonuclease VII large subunit [K03601; EC 3.1.11.6]
  xseB (FAZ90_03600): exodeoxyribonuclease VII small subunit [K03602; EC 3.1.11.6]
  FAZ90_21255: ATPase [K03602; EC 3.1.11.6]
  recJ (FAZ90_12430): single-stranded-DNA-specific exonuclease RecJ [K07462; EC 3.1.-.-]
  FAZ90_13305: single-stranded DNA-binding protein [K03111]
  dnaE (FAZ90_03905): DNA polymerase III subunit alpha [K02337; EC 2.7.7.7]
  dnaN (FAZ90_00010): DNA polymerase III subunit beta [K02338; EC 2.7.7.7]
  FAZ90_04645: DNA polymerase III subunit gamma/tau [K02343; EC 2.7.7.7]
  holA (FAZ90_11420): DNA polymerase III subunit delta [K02340; EC 2.7.7.7]
  FAZ90_05165: DNA polymerase III subunit delta' [K02341; EC 2.7.7.7]
  FAZ90_00930: 3'-5' exonuclease [K02342; EC 2.7.7.7]
  dnaQ (FAZ90_03960): DNA polymerase III subunit epsilon [K02342; EC 2.7.7.7]
  FAZ90_20010: 3'-5' exonuclease [K02342; EC 2.7.7.7]
  FAZ90_09015: 3'-5' exonuclease [K02342; EC 2.7.7.7]
  FAZ90_06565: 3'-5' exonuclease [K02342; EC 2.7.7.7]
  FAZ90_21335: 3'-5' exonuclease [K02342; EC 2.7.7.7]
  FAZ90_01935: DNA polymerase III subunit chi [K02339; EC 2.7.7.7]
  FAZ90_03180: DNA polymerase III subunit psi [K02344; EC 2.7.7.7]
  ligA (FAZ90_04150): NAD-dependent DNA ligase LigA [K01972; EC 6.5.1.2]
  FAZ90_01290: Dam family site-specific DNA-(adenine-N6)-methyltransferase [K06223; EC 2.1.1.72]

This pathway is Mismatch repair - Vibrio cyclitrophicus.
KEGG pathway vcc03430
Class: Genetic Information Processing > Replication and repair
